A/V-type ATP synthase in Thermus thermophilus HB8

Genome GCF_000091545.1 (Deinococcota); 7 of 8 orthologous groups present.

- NtpA, Archaeal/vacuolar-type H+-ATPase catalytic subunit A/Vma1 (COG1155; EC 7.1.2.2): TTH_RS06455 (WP_011228560.1, 578 aa)
  ATP + H2O + 4 H(+)(in) = ADP + phosphate + 5 H(+)(out)
- NtpB, Archaeal/vacuolar-type H+-ATPase subunit B/Vma2 (COG1156; EC 7.1.2.2): TTH_RS06450 (WP_011173333.1, 478 aa)
  ATP + H2O + 4 H(+)(in) = ADP + phosphate + 5 H(+)(out)
- NtpI, Archaeal/vacuolar-type H+-ATPase subunit I/STV1 (COG1269; EC 7.1.2.2): TTH_RS06480 (WP_011228564.1, 652 aa)
  ATP + H2O + 4 H(+)(in) = ADP + phosphate + 5 H(+)(out)
- NtpE, Archaeal/vacuolar-type H+-ATPase subunit E/Vma4 (COG1390; EC 7.1.2.2): TTH_RS06470 (WP_011228563.1, 188 aa)
  ATP + H2O + 4 H(+)(in) = ADP + phosphate + 5 H(+)(out)
- NtpD, Archaeal/vacuolar-type H+-ATPase subunit D/Vma8 (COG1394; EC 7.1.2.2): TTH_RS06445 (WP_011173332.1, 223 aa)
  ATP + H2O + 4 H(+)(in) = ADP + phosphate + 5 H(+)(out)
- NtpF, Archaeal/vacuolar-type H+-ATPase subunit F/Vma7 (COG1436; EC 7.1.2.2): TTH_RS06460 (WP_011228561.1, 104 aa)
  ATP + H2O + 4 H(+)(in) = ADP + phosphate + 5 H(+)(out)
- NtpC, Archaeal/vacuolar-type H+-ATPase subunit C/Vma6 (COG1527; EC 7.1.2.2): TTH_RS06465 (WP_011228562.1, 323 aa)
  ATP + H2O + 4 H(+)(in) = ADP + phosphate + 5 H(+)(out)
Not found in this genome: NtpH (COG2811)
